CTP biosynthesis via de novo pathway in Psychrobacter urativorans

Class: Pyrimidine metabolism. Proteins placed by automatic annotation (unreviewed entries).

Sub-pathway: UDP from UMP (UMPK route)
Step 1 of 1: UMP kinase (EC 2.7.4.22). Genes: pyrH (AOC03_10635, A0A0M5MQ44)
  UMP + ATP = UDP + ADP [RHEA:24400]

Sub-pathway: CTP from UDP
Step 2 of 2: CTP synthase (glutamine hydrolyzing) (EC 6.3.4.2). Genes: pyrG (AOC03_09635, A0A0M3V936)
  UTP + L-glutamine + ATP + H2O = CTP + L-glutamate + ADP + phosphate + 2 H(+) [RHEA:26426]
  L-glutamine + H2O = L-glutamate + NH4(+) [RHEA:15889]
  UTP + NH4(+) + ATP = CTP + ADP + phosphate + 2 H(+) [RHEA:16597]
